Organism: Trametes coccinea BRFM310. Proteins placed by automatic annotation (unreviewed entries).

Member: acyl-CoA oxidase (EC 1.3.3.6). Genes: PYCCODRAFT_1437032 (A0A1Y2IJA1)
  a 2,3-saturated acyl-CoA + O2 = a (2E)-enoyl-CoA + H2O2 [RHEA:38959]

Pathway: peroxisomal fatty acid beta-oxidation (lipid metabolism) in Trametes coccinea BRFM310.
